Organism: Rhodopirellula bahusiensis. Proteins placed by automatic annotation (unreviewed entries).

Sub-pathway: phosphatidylethanolamine from CDP-diacylglycerol
Step 2 of 2: phosphatidylserine decarboxylase (EC 4.1.1.65). Genes: psd (CEE69_30170, A0A2G1VXX7)
  a 1,2-diacyl-sn-glycero-3-phospho-L-serine + H(+) = a 1,2-diacyl-sn-glycero-3-phosphoethanolamine + CO2 [RHEA:20828]

Pathway: phosphatidylethanolamine biosynthesis (phospholipid metabolism) in Rhodopirellula bahusiensis.
